Organism: Nocardiopsis dassonvillei subsp. dassonvillei DSM 43111. Proteins placed by automatic annotation (unreviewed entries).

Sub-pathway: UDP-alpha-D-glucuronate from UDP-alpha-D-glucose
Step 1 of 1: UDP-glucose 6-dehydrogenase (EC 1.1.1.22). Genes: Ndas_3879 (D7B6I9)
  UDP-alpha-D-glucose + 2 NAD(+) + H2O = UDP-alpha-D-glucuronate + 2 NADH + 3 H(+) [RHEA:23596]

Pathway: UDP-alpha-D-glucuronate biosynthesis (nucleotide-sugar biosynthesis) in Nocardiopsis dassonvillei subsp. dassonvillei DSM 43111.
